Organism: Quercus lobata
Source: ValleyoakCyc enzyme list, placed on PMN pathways by enzyme name (computationally predicted pathway/genome database)

Reactions in order:
1. a 2,3,4-saturated fatty acyl CoA + H2O => a 2,3,4-saturated fatty acid + coenzyme A + H+ (EC 3.1.2.20; location: periplasm (sensu Gram-negative Bacteria), cytosol)
   enzyme: acyl-CoA thioesterase, encoded by QL05P021486, QL05P021499, QL05P057193, QL01P027096, QL01P027101, QL01P027126, QL01P027139, QL08P048955, QL08P048969, QL08P048978, QL08P048991, QL08P050106, QL08P050131, QL09P045558, QL09P045614, QL10P037230, QL10P038097, QL10P058605, QL10P059268, QL93P0183_0037

Genes (20): QL05P021486, QL05P021499, QL05P057193, QL01P027096, QL01P027101, QL01P027126, QL01P027139, QL08P048955, QL08P048969, QL08P048978, QL08P048991, QL08P050106, QL08P050131, QL09P045558, QL09P045614, QL10P037230, QL10P038097, QL10P058605, QL10P059268, QL93P0183_0037

The pathway described above is: acyl-CoA hydrolysis

Identifier: PWY-5148
Synonyms: acyl-CoA thioesterase pathway
Pathway class: Fatty Acid and Lipid Biosynthesis
Evidence in the reference record: experimental

Summary (from the reference record of this pathway):
Acyl-CoA thioesterase hydrolyzes fatty acyl-CoAs to free fatty acids. In eukaryotes, the enzyme activity has been detected in the cytosol, ER, mitochondrion and peroxisome. In prokaryotes, the enzymes activity is localized in the periplasm and cytosol. The physiological roles of acyl-CoA thioesterase remain unclear. Works in animal and yeast shed some preliminary clue about the involvement of the enzyme in fatty acid oxidation. ACH2 is the first cloned plant acyl-CoA thioesterase[PMID 14660652]. The gene is highly expressed in mature tissues rather than in germinating seedlings where fatty acid beta-oxidation predominantly occurs. It indicates the role of ACH2 is not linked to fatty acid oxidation.
